AGORA2 Eggerthella lenta CC82BHI2: Tryptophan metabolism
Organism: Eggerthella lenta CC82BHI2
6 reactions and 6 genes.

reaction | equation | compartment | EC | gene rule | PMID
5-Hydroxy-L-Tryptophan Decarboxy-Lyase | 5-hydroxy-L-tryptophan + proton => Carbon dioxide + Serotonin | cytosol | 4.1.1.28 | Eggerthella_lenta_CC82BHI2.CDS.1383 or Eggerthella_lenta_CC82BHI2.CDS.1383_CDS | -
5-Hydroxykynurenamine Decarboxy-Lyase | 5-hydroxykynurenine + proton => 5-Hydroxykynurenamine + Carbon dioxide | cytosol | 4.1.1.28 | Eggerthella_lenta_CC82BHI2.CDS.1383 or Eggerthella_lenta_CC82BHI2.CDS.1383_CDS | -
5-(2-Formylethyl)-4,6-dihydroxypicolinate: NADP+ Oxidoreductase | 5-(beta-Formylethyl)-4,6-dihydroxypicolinate + Water + Nicotinamide adenine dinucleotide phosphate <=> 5-(beta-Carboxyethyl)-4,6-dihydroxypicolinate + 2 proton + Nicotinamide adenine dinucleotide phosphate - reduced | cytosol | - | Eggerthella_lenta_CC82BHI2.CDS.1612 or Eggerthella_lenta_CC82BHI2.CDS.1612_CDS | -
5-(2-Formylethyl)-4,6-dihydroxypicolinate: NAD+ Oxidoreductase | 5-(beta-Formylethyl)-4,6-dihydroxypicolinate + Water + Nicotinamide adenine dinucleotide <=> 5-(beta-Carboxyethyl)-4,6-dihydroxypicolinate + 2 proton + Nicotinamide adenine dinucleotide - reduced | cytosol | - | Eggerthella_lenta_CC82BHI2.CDS.1612 or Eggerthella_lenta_CC82BHI2.CDS.1612_CDS | -
Catalase | 2 3-hydroxyanthranilate + 4 O2 => Cinnavalininate + 2 Hydrogen peroxide + 4 proton + 2 superoxide | cytosol | 1.11.1.6 | Eggerthella_lenta_CC82BHI2.CDS.3089_CDS or Eggerthella_lenta_CC82BHI2.CDS.3089 | -
L-Tryptophan Decarboxy-Lyase | proton + L-tryptophan => Carbon dioxide + Tryptamine | cytosol | 4.1.1.28 | Eggerthella_lenta_CC82BHI2.CDS.1383_CDS or Eggerthella_lenta_CC82BHI2.CDS.1383 | -